Tryptophan metabolism in Brachypodium distachyon
Subsystem of Path2Models BMID000000141856, a genome-scale metabolic model of Brachypodium distachyon. It holds 13 reactions and 26 genes.
The model assigns no subsystems; reactions are grouped by the KEGG pathway of their KEGG reaction, so a group may be only a fragment of its pathway. Arrows are two-way because the pipeline did not curate directions.

- H2O + crotonoyl-CoA(4-) ⇌ (S)-3-hydroxybutanoyl-CoA(4-) in the intracellular. (S)-3-Hydroxybutanoyl-CoA hydro-lyase (EC 4.2.1.-, 4.2.1.116, 4.2.1.17, 4.2.1.55), encoded by LOC100826280 or LOC100827794 or LOC100842445.
- H(+) + NADH(2-) + acetoacetyl-CoA(4-) ⇌ (S)-3-hydroxybutanoyl-CoA(4-) + NAD(+) in the intracellular. (S)-3-Hydroxybutanoyl-CoA:NAD+ oxidoreductase (EC 1.1.1.157, 1.1.1.211, 1.1.1.35), encoded by LOC100826280 or LOC100827794 or LOC100842445 or LOC100833050.
- CoA + 2-oxoadipate(2-) + NAD(+) ⇌ NADH(2-) + CO(2) + glutaryl-CoA(5-) in the intracellular. 2-oxoadipate dehydrogenase complex (EC 1.2.1.52, 1.2.4.2, 1.8.1.4, 2.3.1.61), encoded by LOC100838957 or LOC100839262.
- H(+) + 3-(indol-3-yl)pyruvate + dioxygen + NADPH ⇌ CO(2) + H2O + indole-3-acetate + NADP(+) in the intracellular. indole-3-pyruvate monooxygenase (EC 1.14.13.-, 1.14.13.168), encoded by LOC100823136 or LOC100835457 or LOC100836070 or LOC100836237 or LOC100837162 or LOC100837373 or LOC100839609.
- H2O + dioxygen + indole-3-acetaldehyde ⇌ H(+) + hydrogen peroxide + indole-3-acetate in the intracellular. indole-3-acetaldehyde:oxygen oxidoreductase (EC 1.2.3.7), encoded by LOC100836900.
- H2O + indole-3-acetaldehyde + NAD(+) ⇌ 2 H(+) + NADH(2-) + indole-3-acetate in the intracellular. Indole-3-acetaldehyde:NAD+ oxidoreductase (EC 1.2.1.3), encoded by LOC100824147 or LOC100827821 or LOC100831288 or LOC100833155 or LOC100835945.
- 2 H(+) + NADH(2-) + (5-hydroxyindol-3-yl)acetate ⇌ (5-hydroxyindol-3-yl)acetaldehyde + H2O + NAD(+) in the intracellular. 5-Hydroxyindoleacetaldehyde:NAD+ oxidoreductase (EC 1.2.1.3), encoded by LOC100824147 or LOC100827821 or LOC100831288 or LOC100833155 or LOC100835945.
- H(+) + (5-hydroxyindol-3-yl)acetate + hydrogen peroxide ⇌ (5-hydroxyindol-3-yl)acetaldehyde + H2O + dioxygen in the intracellular. 5-hydroxyindoleacetaldehyde:oxygen oxidoreductase (EC 1.2.3.1), encoded by LOC100824147 or LOC100827821 or LOC100831288 or LOC100833155 or LOC100835945.
- 2 H(+) + 2 hydrogen peroxide + 2 superoxide + Cinnavalininate ⇌ 2 3-hydroxyanthranilate + 4 dioxygen in the intracellular. R02670 (EC 1.11.1.21, 1.11.1.6), encoded by LOC100826491 or LOC100839582 or LOC100846426.
- H2O + dioxygen + L-tryptophan zwitterion ⇌ NH4(+) + hydrogen peroxide + 3-(indol-3-yl)pyruvate in the intracellular. L-Tryptophan:oxygen oxidoreductase (deaminating) (EC 1.4.3.2), encoded by LOC100824596 or LOC100838076.
- pyruvate + L-tryptophan zwitterion ⇌ 3-(indol-3-yl)pyruvate + L-alanine zwitterion in the intracellular. RXN-10139.c (EC 2.6.1.-, 2.6.1.99), encoded by LOC100824596 or LOC100838076.
- 2-oxoglutarate + L-tryptophan zwitterion ⇌ 3-(indol-3-yl)pyruvate + L-glutamate in the intracellular. L-Tryptophan:2-oxoglutarate aminotransferase (EC 2.6.1.27), encoded by LOC100824596 or LOC100838076.
- CoA + acetoacetyl-CoA(4-) ⇌ 2 acetyl-CoA(4-) in the intracellular. Acetyl-CoA:acetyl-CoA C-acetyltransferase (EC 2.3.1.16, 2.3.1.9), encoded by LOC100822502 or LOC100836749.

Genes: LOC100826280, LOC100827794, LOC100842445, LOC100833050, LOC100822502, LOC100836749, LOC100826491, LOC100839582, LOC100846426, LOC100838957, LOC100839262, LOC100836900, LOC100824147, LOC100827821, LOC100831288, LOC100833155, LOC100835945, LOC100823136, LOC100835457, LOC100836070, LOC100836237, LOC100837162, LOC100837373, LOC100839609, LOC100824596, LOC100838076